Respiration in Pseudoflavonifractor capillosus ERR1022447
Subsystem of AGORA2 Pseudoflavonifractor capillosus ERR1022447, a genome-scale metabolic model of Pseudoflavonifractor capillosus ERR1022447, version 2.01. It holds 7 reactions and 11 genes.
Reactions are grouped by the subsystem they have in other AGORA2 strains.

- ADP [cytoplasm] + 4 H+ [extracellular] + phosphate [cytoplasm] => ATP [cytoplasm] + H2O [cytoplasm] + 3 H+ [cytoplasm]. ATP synthase (four protons for one ATP) (EC 3.6.3.14), no gene assigned. MetaNetX MNXR81785.
- 2 H+ [cytoplasm] + 0.5 O2 [cytoplasm] + Ubiquinol-8 [cytoplasm] => H2O [cytoplasm] + 2 H+ [extracellular] + Ubiquinone-8 [cytoplasm]. cytochrome oxidase bd (ubiquinol-8: 2 protons) (EC 1.10.3.14), encoded by unknown genes and (ERR1022447.contigs.RAST.CDS.2469 or ERR1022447.contigs.RAST.CDS.2421 or ERR1022447.contigs.RAST.CDS.2441 or ERR1022447.contigs.RAST.CDS.2436) and (ERR1022447.contigs.RAST.CDS.2422 or ERR1022447.contigs.RAST.CDS.2440 or ERR1022447.contigs.RAST.CDS.2468) and unknown gene. MetaNetX MNXR55178.
- Reduced ferredoxin + NADP+ => Oxidized ferredoxin + H+ + NADPH in the cytoplasm. frdo (EC 1.18.1.2), no gene assigned.
- H+ + Menaquinone 8 + NADH => Menaquinol 8 + NAD+ in the cytoplasm. NADH dehydrogenase (menaquinone-8 & 0 protons) (EC 1.6.5.3), encoded by ERR1022447.contigs.RAST.CDS.1867. MetaNetX MNXR83428.
- H+ + NADH + Ubiquinone-8 => NAD+ + Ubiquinol-8 in the cytoplasm. NADH dehydrogenase (ubiquinone-8 ) (EC 1.6.5.3), encoded by ERR1022447.contigs.RAST.CDS.1867. MetaNetX MNXR83430.
- 2-Demethylmenaquinone 8 + H+ + NADH => 2-Demethylmenaquinol 8 + NAD+ in the cytoplasm. NADH dehydrogenase (demethylmenaquinone-8 & 0 protons) (EC 1.6.5.3), encoded by ERR1022447.contigs.RAST.CDS.1867. MetaNetX MNXR26765.
- 2 H+ [cytoplasm] + Nitrate [cytoplasm] + Ubiquinol-8 [cytoplasm] => H2O [cytoplasm] + 2 H+ [extracellular] + Nitrite [cytoplasm] + Ubiquinone-8 [cytoplasm]. Nitrate reductase (Ubiquinol-8) (EC 1.7.99.4), encoded by unknown genes and (ERR1022447.contigs.RAST.CDS.3137 or ERR1022447.contigs.RAST.CDS.3138 or ERR1022447.contigs.RAST.CDS.2636). MetaNetX MNXR55771.